AGORA2 Bacteroides stercoris ERR2230162: Valine, leucine, and isoleucine metabolism
Organism: Bacteroides stercoris ERR2230162
22 reactions and 11 genes.

- (R)-2,3-Dihydroxy-3-methylpentanoate + NADP+ <=> (R)-3-Hydroxy-3-methyl-2-oxopentanoate + H+ + NADPH in the cytosol. (R)-2,3-Dihydroxy-3-methylpentanoate:NADP+ oxidoreductase (EC 1.1.1.86), encoded by ERR2230162.contigs.RAST.CDS.2932. MetaNetX MNXR83171.
- (S)-2-Aceto-2-hydroxybutanoate <=> (R)-3-Hydroxy-3-methyl-2-oxopentanoate in the cytosol. (S)-2-Aceto-2-hydroxybutanoate isomerase (EC 1.1.1.86, 5.4.99.3), encoded by ERR2230162.contigs.RAST.CDS.2932. MetaNetX MNXR76597.
- (R)-2,3-Dihydroxy-3-methylbutanoate => 3-methyl-2-oxobutanoate + H2O in the cytosol. dihydroxy-acid dehydratase (2,3-dihydroxy-3-methylbutanoate) (EC 4.2.1.9), encoded by ERR2230162.contigs.RAST.CDS.2928. MetaNetX MNXR68691.
- 3-Carboxy-3-hydroxy-4-methylpentanoate + CoA + H+ <=> 3-methyl-2-oxobutanoate + Acetyl-CoA + H2O in the cytosol. 3-methyl-2-oxobutanoate synthase (EC 2.3.3.13, 4.1.3.12), encoded by ERR2230162.contigs.RAST.CDS.425. MetaNetX MNXR3135.
- 2-Oxoglutarate + L-valine <=> 3-methyl-2-oxobutanoate + L-glutamate in the cytosol. Valine Transaminase (EC 2.6.1.42, 2.6.1.6), encoded by ERR2230162.contigs.RAST.CDS.2615. KEGG R01214; MetaNetX MNXR96230.
- 2-Oxoglutarate + L-isoleucine <=> 3-methyl-2-oxopentanoate + L-glutamate in the cytosol. Isoleucine Transaminase (EC 2.6.1.42), encoded by ERR2230162.contigs.RAST.CDS.2615. Rhea 24804; KEGG R02199; MetaNetX MNXR96228.
- 3-methyl-2-oxopentanoate + CoA + NAD+ => 2-methylbutanoyl-CoA(4-) + CO2 + NADH in the cytosol. 2-oxoisovalerate dehydrogenase (acylating; 3-methyl-2-oxopentanoate) (EC 1.2.1.25), no gene assigned. MetaNetX MNXR79602.
- 2-Oxoglutarate + L-leucine <=> 4-methyl-2-oxopentanoate + L-glutamate in the cytosol. Leucine Transaminase (EC 2.6.1.42, 2.6.1.6, 2.6.1.67), encoded by ERR2230162.contigs.RAST.CDS.2615. Rhea 18324; KEGG R01090; MetaNetX MNXR96229.
- 4-methyl-2-oxopentanoate + CoA + NAD+ <=> CO2 + Isovaleryl-CoA + NADH in the cytosol. 2-oxoisovalerate dehydrogenase (acylating; 4-methyl-2-oxopentaoate) (EC 1.2.1.25), no gene assigned. MetaNetX MNXR3955.
- (R)-2,3-Dihydroxy-3-methylpentanoate => 3-methyl-2-oxopentanoate + H2O in the cytosol. Dihydroxy-acid dehydratase (2,3-dihydroxy-3-methylpentanoate) (EC 4.2.1.9), encoded by ERR2230162.contigs.RAST.CDS.2928. MetaNetX MNXR79704.
- 3-Carboxy-2-hydroxy-4-methylpentanoate + NAD+ <=> 3-Carboxy-4-methyl-2-oxopentanoate + H+ + NADH in the cytosol. 3-isopropylmalate dehydrogenase (EC 1.1.1.85), encoded by ERR2230162.contigs.RAST.CDS.420. MetaNetX MNXR3132.
- 3-Carboxy-2-hydroxy-4-methylpentanoate <=> 2-Isopropylmaleate + H2O in the cytosol. 3-isopropylmalate dehydratase (EC 4.2.1.33), encoded by ERR2230162.contigs.RAST.CDS.423 or ERR2230162.contigs.RAST.CDS.424 or (ERR2230162.contigs.RAST.CDS.424 and ERR2230162.contigs.RAST.CDS.423). MetaNetX MNXR3134.
- 2-Isopropylmaleate + H2O <=> 3-Carboxy-3-hydroxy-4-methylpentanoate in the cytosol. 2-isopropylmalate hydratase (EC 4.2.1.33), encoded by ERR2230162.contigs.RAST.CDS.423 or ERR2230162.contigs.RAST.CDS.424 or (ERR2230162.contigs.RAST.CDS.424 and ERR2230162.contigs.RAST.CDS.423). MetaNetX MNXR3133.
- (R)-2,3-Dihydroxy-3-methylbutanoate + NADP+ <=> (S)-2-Acetolactate + H+ + NADPH in the cytosol. ketol-acid reductoisomerase (2,3-dihydroxy-3-methylbutanoate) (EC 1.1.1.86), encoded by ERR2230162.contigs.RAST.CDS.2932. MetaNetX MNXR69294.
- (S)-2-Acetolactate + Thiamine diphosphate <=> Hydroxy ethyl Thiamin diphosphate + Pyruvate in the cytosol. 2-Acetolactate pyruvate-lyase (carboxylating) (EC 2.2.1.6), encoded by ERR2230162.contigs.RAST.CDS.2930 and ERR2230162.contigs.RAST.CDS.2929. MetaNetX MNXR70454.
- 2-Oxobutanoate + Hydroxy ethyl Thiamin diphosphate <=> (S)-2-Aceto-2-hydroxybutanoate + Thiamine diphosphate in the cytosol. (S)-2-Aceto-2-hydroxybutanoate pyruvate-lyase (carboxylating) (EC 2.2.1.6), encoded by ERR2230162.contigs.RAST.CDS.2929 and ERR2230162.contigs.RAST.CDS.2930. MetaNetX MNXR79679.
- H+ + Pyruvate + Thiamine diphosphate => CO2 + Hydroxy ethyl Thiamin diphosphate in the cytosol. pyruvatethiamin diphosphate acetaldehydetransferase (EC 2.2.1.6), encoded by ERR2230162.contigs.RAST.CDS.2929 and ERR2230162.contigs.RAST.CDS.2930. MetaNetX MNXR73600.
- (S)-2-Acetolactate <=> 2-Oxo-3-hydroxyisovalerate in the cytosol. (S)-2-Acetolactate isomerase (EC 5.4.99.3, 1.1.1.86), encoded by ERR2230162.contigs.RAST.CDS.2932. MetaNetX MNXR74397.
- (R)-2,3-Dihydroxy-3-methylbutanoate + NADP+ <=> 2-Oxo-3-hydroxyisovalerate + H+ + NADPH in the cytosol. ketol-acid reductoisomerase (2,3-dihydroxy-3-methylbutanoate) (EC 1.1.1.86), encoded by ERR2230162.contigs.RAST.CDS.2932. MetaNetX MNXR74267.
- 2 H2O + 3 L-leucine => CO2 + 2 Isocaproate + Isovalerate, 3-Methylbutanoate + 3 Ammonium in the cytosol. Leucine oxidation by gut bacteria, no gene assigned.
- H+ + (S)-methylmalonyl-CoA(5-) => CO2 + Propanoyl-CoA in the cytosol. Methylmalonyl Coenzyme A Decarboxylase (EC 4.1.1.9), encoded by ERR2230162.contigs.RAST.CDS.940 or ERR2230162.contigs.RAST.CDS.937. MetaNetX MNXR74464.
- 4 H2O + 5 L-valine => CO2 + H+ + 6 Isobutyrate, 2-Methylpropanoate + 5 Ammonium in the cytosol. Valine oxidation by gut bacteria, no gene assigned.